# RNA processing > RNA 3'-end processing > mRNA polyadenylation > Cleavage and Polyadenylation Specificity Factor (CPSF) complex > phosphatase component Ssu72

Organism: Trochodendron aralioides
Source: MapMan bin assignment (PLAZA 5.0)

Genes assigned to this bin (1):
- TAR365G0064

Identifier: 16.3.1.2.10
Parent bin: RNA processing > RNA 3'-end processing > mRNA polyadenylation > Cleavage and Polyadenylation Specificity Factor (CPSF) complex
